Organism: Cystobacter fuscus DSM 52655, genome GCF_002305875.1 (Myxococcota); 14 of 15 orthologous groups of one pathway present.

- NuoB, NADH:ubiquinone oxidoreductase 20 kD subunit (chain B) or related Fe-S oxidoreductase (COG0377; EC 7.1.1.2): CYFUS_RS16490 (WP_095986094.1, 185 aa)
- NuoD, NADH:ubiquinone oxidoreductase 49 kD subunit (chain D) (COG0649; EC 7.1.1.2): CYFUS_RS16470 (WP_095986093.1, 421 aa)
- NuoK, NADH:ubiquinone oxidoreductase subunit 11 or 4L (chain K) (COG0713; EC 7.1.1.2): CYFUS_RS07225 (WP_095984571.1, 103 aa)
- NuoA, NADH:ubiquinone oxidoreductase subunit 3 (chain A) (COG0838; EC 7.1.1.2): CYFUS_RS16495 (WP_095986095.1, 128 aa)
- NuoJ, NADH:ubiquinone oxidoreductase subunit 6 (chain J) (COG0839; EC 7.1.1.2): CYFUS_RS07230 (WP_095984572.1, 170 aa)
- NuoC, NADH:ubiquinone oxidoreductase 27 kD subunit (chain C) (COG0852; EC 7.1.1.2): CYFUS_RS16475 (WP_232537606.1, 175 aa)
- NuoH, NADH:ubiquinone oxidoreductase subunit 1 (chain H) (COG1005; EC 7.1.1.2): CYFUS_RS16460 (WP_095986091.1, 474 aa)
- NuoN, NADH:ubiquinone oxidoreductase subunit 2 (chain N) (COG1007; EC 7.1.1.2): CYFUS_RS07210 (WP_095984568.1, 519 aa)
- NuoM, NADH:ubiquinone oxidoreductase subunit 4 (chain M) (COG1008; EC 7.1.1.2): CYFUS_RS07215 (WP_095984569.1, 559 aa), CYFUS_RS38055 (WP_095989659.1, 516 aa)
- NuoL, Membrane H+-translocase/NADH:ubiquinone oxidoreductase subunit 5 (chain L)/Multisubunit Na+/H+ antiporter, MnhA subunit (COG1009; EC 7.1.1.2): CYFUS_RS05800 (WP_095984320.1, 963 aa), CYFUS_RS07220 (WP_095984570.1, 745 aa), CYFUS_RS38050 (WP_095989658.1, 468 aa), CYFUS_RS49820 (WP_198316419.1, 618 aa)
- NuoG, NADH dehydrogenase/NADH:ubiquinone oxidoreductase 75 kD subunit (chain G) (COG1034; EC 7.1.1.2): CYFUS_RS16465 (WP_095986092.1, 626 aa)
- NuoI, Formate hydrogenlyase subunit 6/NADH:ubiquinone oxidoreductase 23 kD subunit (chain I) (COG1143; EC 7.1.1.2): CYFUS_RS16455 (WP_095986090.1, 253 aa)
- NuoF, NADH:ubiquinone oxidoreductase, NADH-binding 51 kD subunit (chain F) (COG1894; EC 7.1.1.2): CYFUS_RS07235 (WP_095984573.1, 444 aa)
- NuoE, NADH:ubiquinone oxidoreductase 24 kD subunit (chain E) (COG1905; EC 7.1.1.2): CYFUS_RS07240 (WP_071901486.1, 162 aa), CYFUS_RS16450 (WP_071898634.1, 119 aa)
Not found in this genome: NDUFA12 (COG3761)

Pathway or system: NADH dehydrogenase.
